Organism: Candidatus Glomeribacter gigasporarum BEG34. Proteins placed by automatic annotation (unreviewed entries).

Member: dTDP-4-dehydrorhamnose 3,5-epimerase (EC 5.1.3.13). Genes: rfbC (CAGGBEG34_200097, G2J8J6)
  dTDP-4-dehydro-6-deoxy-alpha-D-glucose = dTDP-4-dehydro-beta-L-rhamnose [RHEA:16969]
Member: dTDP-4-dehydrorhamnose reductase (EC 1.1.1.133). Genes: rfbD (CAGGBEG34_200098, G2J8J7)
  dTDP-beta-L-rhamnose + NADP(+) = dTDP-4-dehydro-beta-L-rhamnose + NADPH + H(+) [RHEA:21796]

Pathway: dTDP-L-rhamnose biosynthesis (carbohydrate biosynthesis) in Candidatus Glomeribacter gigasporarum BEG34.
